Chorismate biosynthesis in Stenotrophomonas daejeonensis

Class: Metabolic intermediate biosynthesis. Proteins placed by automatic annotation (unreviewed entries).

Sub-pathway: chorismate from D-erythrose 4-phosphate and phosphoenolpyruvate
Step 1 of 7: 3-deoxy-7-phosphoheptulonate synthase (EC 2.5.1.54). Genes: ABB34_03995 (A0A0R0E1D4)
  D-erythrose 4-phosphate + phosphoenolpyruvate + H2O = 7-phospho-2-dehydro-3-deoxy-D-arabino-heptonate + phosphate [RHEA:14717]
Step 2 of 7: 3-dehydroquinate synthase (EC 4.2.3.4). Genes: aroB (ABB34_08465, A0A0R0DRM2)
  7-phospho-2-dehydro-3-deoxy-D-arabino-heptonate = 3-dehydroquinate + phosphate [RHEA:21968]
Step 3 of 7: 3-dehydroquinate dehydratase (EC 4.2.1.10). Genes: aroQ (ABB34_04050, A0A0R0E022)
  3-dehydroquinate = 3-dehydroshikimate + H2O [RHEA:21096]
Step 4 of 7: shikimate dehydrogenase (NADP(+)) (EC 1.1.1.25). Genes: aroE (ABB34_13420, A0A0R0DYR0)
  shikimate + NADP(+) = 3-dehydroshikimate + NADPH + H(+) [RHEA:17737]
Step 5 of 7: shikimate kinase (EC 2.7.1.71). Genes: aroK (ABB34_08470, A0A0R0DT01)
  shikimate + ATP = 3-phosphoshikimate + ADP + H(+) [RHEA:13121]
Step 6 of 7: 3-phosphoshikimate 1-carboxyvinyltransferase (EC 2.5.1.19). Genes: aroA (ABB34_06760, A0A0R0E690)
  3-phosphoshikimate + phosphoenolpyruvate = 5-O-(1-carboxyvinyl)-3-phosphoshikimate + phosphate [RHEA:21256]
Step 7 of 7: chorismate synthase (EC 4.2.3.5). Genes: aroC (ABB34_08420, A0A0R0DT56)
  5-O-(1-carboxyvinyl)-3-phosphoshikimate = chorismate + phosphate [RHEA:21020]
